Na+-translocating NADH dehydrogenase in Cognaticolwellia beringensis NB097-1

Genome GCF_002076895.1 (Gammaproteobacteria); 7 of 7 orthologous groups present.

- NqrA, Na+-transporting NADH:ubiquinone oxidoreductase, subunit NqrA (COG1726; EC 7.2.1.1): B5D82_RS02750 (WP_081149047.1, 445 aa)
  a ubiquinone + n Na(+)(in) + NADH + H(+) = a ubiquinol + n Na(+)(out) + NAD(+)
- NqrB, Na+-transporting NADH:ubiquinone oxidoreductase, subunit NqrB (COG1805; EC 7.2.1.1): B5D82_RS02755 (WP_081149051.1, 400 aa)
  a ubiquinone + n Na(+)(in) + NADH + H(+) = a ubiquinol + n Na(+)(out) + NAD(+)
- NqrC, Na+-transporting NADH:ubiquinone oxidoreductase, subunit NqrC (COG2869; EC 7.2.1.1): B5D82_RS02760 (WP_081149054.1, 258 aa)
  a ubiquinone + n Na(+)(in) + NADH + H(+) = a ubiquinol + n Na(+)(out) + NAD(+)
- NqrD, Na+-transporting NADH:ubiquinone oxidoreductase, subunit NqrD (COG1347; EC 7.2.1.1): B5D82_RS02765 (WP_081149057.1, 207 aa)
  a ubiquinone + n Na(+)(in) + NADH + H(+) = a ubiquinol + n Na(+)(out) + NAD(+)
- NqrE, Na+-transporting NADH:ubiquinone oxidoreductase, subunit NqrE (COG2209; EC 7.2.1.1): B5D82_RS02770 (WP_081149060.1, 207 aa)
  a ubiquinone + n Na(+)(in) + NADH + H(+) = a ubiquinol + n Na(+)(out) + NAD(+)
- NqrF, Na+-transporting NADH:ubiquinone oxidoreductase, subunit NqrF (COG2871; EC 7.2.1.1): B5D82_RS02775 (WP_081149063.1, 408 aa)
  a ubiquinone + n Na(+)(in) + NADH + H(+) = a ubiquinol + n Na(+)(out) + NAD(+)
- NqrM, Na+-NQR maturation protein NqrM (COG2991): B5D82_RS02785 (WP_081149068.1, 73 aa)
